MapMan bin: RNA processing > RNA modification > thiolation > CTU1-URM1 pathway > CTU1-CTU2 tRNA thiouridylase complex > component CTU1
Species: Tripterygium wilfordii
Database: MapMan bin assignment (PLAZA 5.0)
Identifier: 16.5.5.1.4.1
Parent bin: RNA processing > RNA modification > thiolation > CTU1-URM1 pathway > CTU1-CTU2 tRNA thiouridylase complex

Genes assigned to this bin (1):
- TWI56G0831
